Organism: Glycine max
Source: MapMan bin assignment (MapMan store resource 533)

Genes assigned to this bin (2):
- LOC100816791 (ubiquitin carboxyl-terminal hydrolase 24)
- LOC100799656 (ubiquitin carboxyl-terminal hydrolase 24)

MapMan bin: Protein homeostasis > ubiquitin-proteasome system > ubiquitin-fold protein deconjugation > ubiquitin deconjugation > UBP deubiquitinase activities > deubiquitinase (UBP24)
Identifier: 19.2.3.1.1.9
Parent bin: Protein homeostasis > ubiquitin-proteasome system > ubiquitin-fold protein deconjugation > ubiquitin deconjugation > UBP deubiquitinase activities
